Carbohydrate-active enzymes of one genome, by CAZy family (locus or protein name [GenBank protein]).
Glycoside Hydrolases (GH) in 18 proteins; GlycosylTransferases (GT) in 27 proteins; Carbohydrate Esterases (CE) in 2 proteins; Auxiliary Activitys (AA) in 1 proteins; Carbohydrate-Binding Modules (CBM) in 5 proteins

GH3 (1): JCM31447_17250 [BBH53282.1]
GH15 (1): JCM31447_18560 [BBH53413.1]
GH18 (2): JCM31447_18600 [BBH53417.1]; JCM31447_22130 [BBH53765.1]
GH20 (1): JCM31447_28610 [BBH54396.1]
GH22 (3): JCM31447_31940 (fragment) [BBH54720.1]; JCM31447_14390 [BBH52996.1]; JCM31447_31080 (fragment) [BBH54634.1]
GH23 (4): JCM31447_10990 [BBH52658.1]; JCM31447_20620 [BBH53615.1]; JCM31447_28670 [BBH54402.1]; JCM31447_314800 [BBH52190.1]
GH23+CBM50 (1): JCM31447_11330 [BBH52692.1]
GH31+CBM20 (1): JCM31447_03680 [BBH51939.1]
GH57 (1): JCM31447_18550 [BBH53412.1]
GH102 (1): JCM31447_16470 [BBH53204.1]
GH133 (1): JCM31447_15900 [BBH53147.1]
GH171 (1): JCM31447_20440 [BBH53597.1]
GT1 (1): JCM31447_12630 [BBH52820.1]
GT2 (5): JCM31447_09930 [BBH52552.1]; JCM31447_23340 [BBH53881.1]; JCM31447_29940 [BBH54523.1]; JCM31447_25140 [BBH54057.1]; JCM31447_29140 [BBH54443.1]
GT4 (9): JCM31447_18540 [BBH53411.1]; JCM31447_10250 [BBH52584.1]; JCM31447_25020 [BBH54045.1]; JCM31447_322100 [BBH52917.1]; JCM31447_00610 [BBH51644.1]; JCM31447_21200 [BBH53673.1]; JCM31447_30520 [BBH54581.1]; JCM31447_25120 [BBH54055.1]; JCM31447_06350 [BBH52195.1]
GT9 (1): JCM31447_29150 [BBH54444.1]
GT19 (1): JCM31447_28780 [BBH54413.1]
GT28 (1): JCM31447_26580 [BBH54198.1]
GT30 (1): JCM31447_00180 [BBH51604.1]
GT35 (1): JCM31447_18530 [BBH53410.1]
GT51 (3): JCM31447_313000 [BBH52013.1]; JCM31447_07710 [BBH52330.1]; JCM31447_22430 [BBH53793.1]
GT119 (2): JCM31447_20240 (RodA) [BBH53580.1]; JCM31447_00670 (FtsW) [BBH51650.1]
GTnc (2): JCM31447_25010 [BBH54044.1]; JCM31447_04440 [BBH52007.1]
CE9 (1): JCM31447_09610 [BBH52520.1]
CE11 (1): JCM31447_30380 [BBH54567.1]
AA10 (1): JCM31447_18610 [BBH53418.1]
CBM13 (3): JCM31447_15050 [BBH53062.1]; JCM31447_26970 [BBH54237.1]; JCM31447_19600 [BBH53516.1]

The entry described above is Fluviispira sanaruensis RF1110005.